Chlorophyll biosynthesis in Polynucleobacter wuianus

Class: Porphyrin-containing compound metabolism. Proteins placed by automatic annotation (unreviewed entries).

Member: magnesium-protoporphyrin IX monomethyl ester (oxidative) cyclase (EC 1.14.13.81). Genes: acsF (A8O14_08450, A0A191UGR0)
  Mg-protoporphyrin IX 13-monomethyl ester + 3 NADPH + 3 O2 + 2 H(+) = 3,8-divinyl protochlorophyllide a + 3 NADP(+) + 5 H2O [RHEA:33235]
